Organism: Rattus norvegicus (translated from human by orthology)
Evidence: text mining, prediction, high-throughput screens or automatic expansion of pathway diagrams; not curated as such by hand

Text-mined or predicted regulation:
1. Transcription factors without a cited paper, each regulates transcription of [this gene product]: A0A8I5ZMQ8, Egr1, Esr1, Ets1, Fos, Foxa1, Hnf4a, Mitf, Tal1, Tfap2c [PAZAR, DoRothEA confidence D]

Target: Kcnj10
Identifier: A0A8I6G3K4